N-acetylneuraminate metabolism in Panthera tigris altaica

Class: Amino-sugar metabolism. Proteins placed by automatic annotation (unreviewed entries).

Member: N-acylneuraminate cytidylyltransferase (EC 2.7.7.43). Genes: CMAS (A0A8C9M2K7)
  an N-acylneuraminate + CTP = a CMP-N-acyl-beta-neuraminate + diphosphate [RHEA:11344]
Member: CMP-N-acetylneuraminate monooxygenase (EC 1.14.18.2). Genes: ENSPTIG00000006264.1 (A0A8C9J623)
  CMP-N-acetyl-beta-neuraminate + 2 Fe(II)-[cytochrome b5] + O2 + 2 H(+) = CMP-N-glycoloyl-beta-neuraminate + 2 Fe(III)-[cytochrome b5] + H2O [RHEA:16145]
